Pathway: Streptomycin biosynthesis - Mycolicibacterium pallens
KEGG pathway mpae00521
Organism: Mycolicibacterium pallens (Prokaryotes > Bacteria > Actinomycetota > Mycolicibacterium)
Derived from the reference map by orthology, which does not show that the pathway is active here.
Class: Metabolism > Biosynthesis of other secondary metabolites

Streptomycin is an aminocyclitol-aminoglycoside antibiotic produced by Streptomyces griseus. Streptomycin consists of aminocyclitol (streptidine), 6-deoxyhexose (streptose), and N-methyl-L-glucosamine moieties, which are formed by independent biosynthetic pathways. All of the moieties are derived from D-glucose. The streptidine moiety is synthesized via myo-inositol, which is then oxidized at C-1 and transaminated to give scyllo-inosamine. After phosphorylation, the compound is transamidinated by arginine. The same procedure is repeated at the C-3 position. The streptose moiety is made from D-glucose via a dTDP-glucose pathway. The exact biosynthetic route for the N-methyl-L-glucosamine moiety is unknown, though the biosynthetic gene cluster have been proposed.

dTDP-L-Rha biosynthesis, Glc-1P => dTDP-L-Rha (module M00793, complete in this genome)
Step 1: D-Glucose 1-phosphate => dTDP-glucose. dTTP + D-Glucose 1-phosphate <=> Diphosphate + dTDP-glucose (R02328, EC 2.7.7.24). Catalysed by glucose-1-phosphate thymidylyltransferase: rfbA (K0O64_02270), rfbA (K0O64_04670), rfbA (K0O64_22125).
Step 2: dTDP-glucose => dTDP-4-oxo-6-deoxy-D-glucose. dTDP-glucose <=> dTDP-4-oxo-6-deoxy-D-glucose + H2O (R06513, EC 4.2.1.46). Catalysed by dTDP-glucose 4,6-dehydratase: rfbB (K0O64_04675), rfbB (K0O64_23030).
Step 3: dTDP-4-oxo-6-deoxy-D-glucose <=> dTDP-4-dehydro-beta-L-rhamnose (R06514, EC 5.1.3.13). Catalysed by dTDP-4-dehydrorhamnose 3,5-epimerase/reductase: K0O64_22115.
Step 4: dTDP-4-dehydro-beta-L-rhamnose => dTDP-L-rhamnose. dTDP-L-rhamnose + NADP+ <=> dTDP-4-dehydro-beta-L-rhamnose + NADPH + H+ (R02777, EC 1.1.1.133). Catalysed by dTDP-4-dehydrorhamnose reductase: rfbD (K0O64_07395); dTDP-4-dehydrorhamnose 3,5-epimerase/reductase: K0O64_22115.

Further reactions
D-Glucose 1-phosphate <=> D-Glucose 6-phosphate (R08639, EC 5.4.2.2). Catalysed by phosphoglucomutase: pgm (K0O64_08640).
D-Glucose 6-phosphate <=> 1D-myo-Inositol 3-phosphate (R07324, EC 5.5.1.4). Catalysed by myo-inositol-1-phosphate synthase: K0O64_29280.
1D-myo-Inositol 3-phosphate => myo-Inositol. 1D-myo-Inositol 3-phosphate + H2O <=> myo-Inositol + Orthophosphate (R01187, EC 3.1.3.25). Catalysed by myo-inositol-1(or 4)-monophosphatase: K0O64_11585, K0O64_13840.
myo-Inositol => 2,4,6/3,5-Pentahydroxycyclohexanone. myo-Inositol + NAD+ <=> 2,4,6/3,5-Pentahydroxycyclohexanone + NADH + H+ (R01183, EC 1.1.1.18). Catalysed by myo-inositol 2-dehydrogenase / D-chiro-inositol 1-dehydrogenase: K0O64_19650, K0O64_19730.
D-Glucose => D-Glucose 6-phosphate. ATP + D-Glucose <=> ADP + D-Glucose 6-phosphate (R00299, EC 2.7.1.2). Catalysed by glucokinase: K0O64_04885.

Compounds on the reference map, across all species
D-Glucose; D-Glucose 6-phosphate; D-Glucose 1-phosphate; myo-Inositol; Streptomycin; dTDP-4-dehydro-beta-L-rhamnose; 2,4,6/3,5-Pentahydroxycyclohexanone; dTDP-glucose; Streptidine 6-phosphate; Streptomycin 6-phosphate; 1-Amino-1-deoxy-scyllo-inositol; Dihydrostreptomycin 6-phosphate; 1-Amino-1-deoxy-scyllo-inositol 4-phosphate; 1-Guanidino-1-deoxy-scyllo-inositol 4-phosphate; 1D-1-Guanidino-3-amino-1,3-dideoxy-scyllo-inositol; dTDP-L-rhamnose; dTDP-L-dihydrostreptose; 1D-myo-Inositol 3-phosphate; 1-Guanidino-1-deoxy-scyllo-inositol; 1D-1-Guanidino-1-deoxy-3-dehydro-scyllo-inositol; O-(1->4)-alpha-L-Dihydrostreptosyl-streptidine 6-phosphate; NDP-N-methyl-L-glucosamine; N1-Amidinostreptamine 6-phosphate; dTDP-4-oxo-6-deoxy-D-glucose

Modules complete in this genome
dTDP-L-Rha biosynthesis, Glc-1P => dTDP-L-Rha (M00793)

Related pathways
Polyketide sugar unit biosynthesis
